EMBL GEMs Neorickettsia risticii str Illinois: Lysine biosynthesis
Organism: Neorickettsia risticii str Illinois
4 reactions and 1 gene.
The model file names no subsystems; reactions are grouped by the subsystem or pathway that their identifiers have in BiGG, VMH, KEGG or MetaCyc, so a group may be only a fragment of its pathway.

1. Dihydrodipicolinate reductase (NADH) reversible, EC 1.3.1.26
   2,3-Dihydrodipicolinate + H+ + NADH <=> NAD+ + 2,3,4,5-Tetrahydrodipicolinate  (cytosol)

2. L-2,3,4,5-tetrahydrodipicolinate N2-acetyltransferase, EC 2.3.1.89
   Acetyl-CoA + H2O + 2,3,4,5-Tetrahydrodipicolinate => CoA + N-Acetyl-L-2-amino-6-oxopimelate  (cytosol)

3. E N-acetyl-L,L-diaminopimelate aminotransferase, EC 2.6.1.-
   L-Glutamate + N-Acetyl-L-2-amino-6-oxopimelate <=> 2-Oxoglutarate + N6-Acetyl-LL-2,6-diaminoheptanedioate  (cytosol)
   Genes: WP_041351529.1

4. N-acetyl-L,L-diaminopimelate deacetylase, EC 3.5.1.47
   H2O + N6-Acetyl-LL-2,6-diaminoheptanedioate <=> LL-2,6-Diaminoheptanedioate + Acetate  (cytosol)